Organism: Sandaracinus amylolyticus. Proteins placed by automatic annotation (unreviewed entries).

Member: 3-hydroxyacyl-CoA dehydrogenase (EC 1.1.1.35). Genes: DB32_001948 (A0A0F6SE94), DB32_005855 (A0A0F6W6G4)
  a (3S)-3-hydroxyacyl-CoA + NAD(+) = a 3-oxoacyl-CoA + NADH + H(+) [RHEA:22432]
Other members. Genes: DB32_008318 (A0A0F6SHW8), DB32_006922 (A0A0F6W808)

Pathway: fatty acid beta-oxidation (lipid metabolism) in Sandaracinus amylolyticus.
